L-leucine degradation in Thalassarche chlororhynchos

Class: Amino-acid degradation. Proteins placed by automatic annotation (unreviewed entries).

Sub-pathway: (S)-3-hydroxy-3-methylglutaryl-CoA from 3-isovaleryl-CoA
Step 1 of 3: isovaleryl-CoA dehydrogenase (EC 1.3.8.4); short-chain acyl-CoA dehydrogenase (EC 1.3.8.1). Genes: Ivd (THACHL_R00135, A0A7L3JBH3)
  3-methylbutanoyl-CoA + oxidized [electron-transfer flavoprotein] + H(+) = 3-methylbut-2-enoyl-CoA + reduced [electron-transfer flavoprotein] [RHEA:12276]
  hexanoyl-CoA + oxidized [electron-transfer flavoprotein] + H(+) = (2E)-hexenoyl-CoA + reduced [electron-transfer flavoprotein] [RHEA:43464]
  butanoyl-CoA + oxidized [electron-transfer flavoprotein] + H(+) = (2E)-butenoyl-CoA + reduced [electron-transfer flavoprotein] [RHEA:24004]
  pentanoyl-CoA + oxidized [electron-transfer flavoprotein] + H(+) = (2E)-pentenoyl-CoA + reduced [electron-transfer flavoprotein] [RHEA:43456]
